CDP-diacylglycerol biosynthesis in Ifrita kowaldi

Class: Phospholipid metabolism. Proteins placed by automatic annotation (unreviewed entries).

Sub-pathway: CDP-diacylglycerol from sn-glycerol 3-phosphate
Step 3 of 3: phosphatidate cytidylyltransferase (EC 2.7.7.41). Genes: Cds2 (IFRKOW_R09905, A0A7K6PG98)
  a 1,2-diacyl-sn-glycero-3-phosphate + CTP + H(+) = a CDP-1,2-diacyl-sn-glycerol + diphosphate [RHEA:16229]
  1-hexadecanoyl-2-(5Z,8Z,11Z,14Z-eicosatetraenoyl)-sn-glycero-3-phosphate + CTP + H(+) = 1-hexadecanoyl-2-(5Z,8Z,11Z,14Z-eicosatetraenoyl)-sn-glycero-3-cytidine-5'-diphosphate + diphosphate [RHEA:45652]
  1,2-di-(9Z-octadecenoyl)-sn-glycero-3-phosphate + CTP + H(+) = 1,2-di-(9Z-octadecenoyl)-sn-glycero-3-cytidine-5'-diphosphate + diphosphate [RHEA:45676]
  1-octadecanoyl-2-(4Z,7Z,10Z,13Z,16Z,19Z-docosahexaenoyl)-sn-glycero-3-phosphate + CTP + H(+) = 1-octadecanoyl-2-(4Z,7Z,10Z,13Z,16Z,19Z-docosahexaenoyl)-sn-glycero-3-cytidine-5'-diphosphate + diphosphate [RHEA:45668]
  1-octadecanoyl-2-(9Z-octadecenoyl)-sn-glycero-3-phosphate + CTP + H(+) = 1-octadecanoyl-2-(9Z-octadecenoyl)-sn-glycero-3-cytidine-5'-diphosphate + diphosphate [RHEA:45664]
  1,2-di-(9Z,12Z-octadecadienoyl)-sn-glycero-3-phosphate + CTP + H(+) = 1,2-di-(9Z,12Z-octadecadienoyl)-sn-glycero-3-cytidine-5'-diphosphate + diphosphate [RHEA:45672]
  1,2-di-(5Z,8Z,11Z,14Z)-eicosatetraenoyl-sn-glycero-3-phosphate + CTP + H(+) = 1,2-di-(5Z,8Z,11Z,14Z-eicosatetraenoyl)-sn-glycero-3-cytidine-5'-diphosphate + diphosphate [RHEA:45656]
  1-octadecanoyl-2-(9Z,12Z-octadecadienoyl)-sn-glycero-3-phosphate + CTP + H(+) = 1-octadecanoyl-2-(9Z,12Z-octadecadienoyl)-sn-glycero-3-cytidine-5'-diphosphate + diphosphate [RHEA:45660]
  1-octadecanoyl-2-(5Z,8Z,11Z,14Z-eicosatetraenoyl)-sn-glycero-3-phosphate + CTP + H(+) = 1-octadecanoyl-2-(5Z,8Z,11Z,14Z-eicosatetraenoyl)-sn-glycero-3-cytidine-5'-diphosphate + diphosphate [RHEA:45648]
Step 3 of 3: phosphatidate cytidylyltransferase (EC 2.7.7.41). Genes: Cds1 (IFRKOW_R06585, A0A7K6P7H1)
  a 1,2-diacyl-sn-glycero-3-phosphate + CTP + H(+) = a CDP-1,2-diacyl-sn-glycerol + diphosphate [RHEA:16229]
  1-octadecanoyl-2-(4Z,7Z,10Z,13Z,16Z,19Z-docosahexaenoyl)-sn-glycero-3-phosphate + CTP + H(+) = 1-octadecanoyl-2-(4Z,7Z,10Z,13Z,16Z,19Z-docosahexaenoyl)-sn-glycero-3-cytidine-5'-diphosphate + diphosphate [RHEA:45668]
  1,2-di-(9Z-octadecenoyl)-sn-glycero-3-phosphate + CTP + H(+) = 1,2-di-(9Z-octadecenoyl)-sn-glycero-3-cytidine-5'-diphosphate + diphosphate [RHEA:45676]
  1,2-di-(5Z,8Z,11Z,14Z)-eicosatetraenoyl-sn-glycero-3-phosphate + CTP + H(+) = 1,2-di-(5Z,8Z,11Z,14Z-eicosatetraenoyl)-sn-glycero-3-cytidine-5'-diphosphate + diphosphate [RHEA:45656]
  1-octadecanoyl-2-(9Z-octadecenoyl)-sn-glycero-3-phosphate + CTP + H(+) = 1-octadecanoyl-2-(9Z-octadecenoyl)-sn-glycero-3-cytidine-5'-diphosphate + diphosphate [RHEA:45664]
  1-octadecanoyl-2-(5Z,8Z,11Z,14Z-eicosatetraenoyl)-sn-glycero-3-phosphate + CTP + H(+) = 1-octadecanoyl-2-(5Z,8Z,11Z,14Z-eicosatetraenoyl)-sn-glycero-3-cytidine-5'-diphosphate + diphosphate [RHEA:45648]
  1,2-di-(9Z,12Z-octadecadienoyl)-sn-glycero-3-phosphate + CTP + H(+) = 1,2-di-(9Z,12Z-octadecadienoyl)-sn-glycero-3-cytidine-5'-diphosphate + diphosphate [RHEA:45672]
  1-hexadecanoyl-2-(5Z,8Z,11Z,14Z-eicosatetraenoyl)-sn-glycero-3-phosphate + CTP + H(+) = 1-hexadecanoyl-2-(5Z,8Z,11Z,14Z-eicosatetraenoyl)-sn-glycero-3-cytidine-5'-diphosphate + diphosphate [RHEA:45652]
  1-octadecanoyl-2-(9Z,12Z-octadecadienoyl)-sn-glycero-3-phosphate + CTP + H(+) = 1-octadecanoyl-2-(9Z,12Z-octadecadienoyl)-sn-glycero-3-cytidine-5'-diphosphate + diphosphate [RHEA:45660]

Not placed at a step:
Other members. Genes: Tamm41 (IFRKOW_R09974, A0A7K6PNI2)
